A KEGG organism pathway
Organism: Thiomicrorhabdus lithotrophica (Prokaryotes > Bacteria > other Gammaproteobacteria > Thiomicrorhabdus)
Projected from a reference pathway through KEGG orthologs, so not all of it need apply to this organism.

[Reactions]
Urea => Urea-1-carboxylate. ATP + Urea + HCO3- <=> ADP + Orthophosphate + Urea-1-carboxylate (R00774, EC 6.3.4.6). Catalysed by urea/guanidine carboxylase: uca (NR989_04170).
Urea-1-carboxylate => CO2. Urea-1-carboxylate + H2O <=> 2 CO2 + 2 Ammonia (R00005, EC 3.5.1.54). Catalysed by allophanate hydrolase: atzF (NR989_04165).
ATP + Guanidine + HCO3- <=> ADP + Orthophosphate + Carboxyguanidine (R13626, EC 6.3.4.26). Catalysed by urea/guanidine carboxylase: uca.
Carboxyguanidine + H2O <=> Urea-1-carboxylate + Ammonia (R13628, EC 3.5.1.140). Catalysed by carboxyguanidine deiminase: NR989_04180; carboxyguanidine deiminase: NR989_04175.

This pathway is Atrazine degradation - Thiomicrorhabdus lithotrophica.
KEGG pathway tlh00791
Class: Metabolism > Xenobiotics biodegradation and metabolism
